Organism: Fusarium venenatum. Proteins placed by automatic annotation (unreviewed entries).

Other members. Genes: A0A2L2T2R3, A0A2L2T6Y1, A0A2L2T7E4

Pathway: oxidative phosphorylation (energy metabolism) in Fusarium venenatum.
